Spermidine biosynthesis in Neoroseomonas alkaliterrae

Class: Amine and polyamine biosynthesis. Proteins placed by automatic annotation (unreviewed entries).

Sub-pathway: spermidine from putrescine
Step 1 of 1: spermidine synthase (EC 2.5.1.16). Genes: speE (FHS88_004021, A0A840XXC1)
  S-adenosyl 3-(methylsulfanyl)propylamine + putrescine = S-methyl-5'-thioadenosine + spermidine + H(+) [RHEA:12721]
Step 1 of 1: spermidine synthase (EC 2.5.1.16); thermospermine synthase (EC 2.5.1.79). Genes: speE (FHS88_003720, A0A840YC86)
  S-adenosyl 3-(methylsulfanyl)propylamine + putrescine = S-methyl-5'-thioadenosine + spermidine + H(+) [RHEA:12721]
  S-adenosyl 3-(methylsulfanyl)propylamine + spermidine = thermospermine + S-methyl-5'-thioadenosine + H(+) [RHEA:30515]
